Organism: Flavobacterium alkalisoli. Proteins placed by automatic annotation (unreviewed entries).

Sub-pathway: malonyl-CoA from acetyl-CoA
Step 1 of 1: biotin carboxylase (EC 6.3.4.14). Genes: accC (FUA48_05080, A0A5B9FNU6)
  N(6)-biotinyl-L-lysyl-[protein] + hydrogencarbonate + ATP = N(6)-carboxybiotinyl-L-lysyl-[protein] + ADP + phosphate + H(+) [RHEA:13501]
Step 1 of 1: acetyl-CoA carboxytransferase (EC 2.1.3.15). Genes: accD (FUA48_06560, A0A5B9FQK1), accA (FUA48_16725, A0A5B9FV45)
  N(6)-carboxybiotinyl-L-lysyl-[protein] + acetyl-CoA = N(6)-biotinyl-L-lysyl-[protein] + malonyl-CoA [RHEA:54728]

Pathway: malonyl-CoA biosynthesis (lipid metabolism) in Flavobacterium alkalisoli.
